XMP biosynthesis via salvage pathway in Bacillus aquiflavi

Class: Purine metabolism. Proteins placed by automatic annotation (unreviewed entries).

Sub-pathway: XMP from xanthine
Step 1 of 1: xanthine phosphoribosyltransferase (EC 2.4.2.22). Genes: xpt (G4D64_03025, A0A6B3VXQ0)
  XMP + diphosphate = xanthine + 5-phospho-alpha-D-ribose 1-diphosphate [RHEA:10800]
